AGORA2 Lachnospiraceae nov ERR2230050: Transport, extracellular (part 1 of 2)
Organism: Lachnospiraceae nov ERR2230050
142 reactions and 275 genes.
Reactions are grouped by the subsystem they have in other AGORA2 strains.

1. 3-Hydroxyphenylacetate transport in via proton symport reversible (33HPHACt2r)
   3-Hydroxyphenylacetate [extracellular] + H+ [extracellular] <=> 3-Hydroxyphenylacetate [cytoplasm] + H+ [cytoplasm]

2. (3,4-dihydroxyphenyl)acetate transport in via proton symport reversible (34DHPHAt2r)
   (3,4-dihydroxyphenyl)acetate [extracellular] + H+ [extracellular] <=> (3,4-dihydroxyphenyl)acetate [cytoplasm] + H+ [cytoplasm]

3. 4-Hydroxybenzoate transport via proton symport (4HBZt2)
   4-hydroxybenzoate [extracellular] + H+ [extracellular] <=> 4-hydroxybenzoate [cytoplasm] + H+ [cytoplasm]

4. Acetaldehyde Reversible Transport (ACALDt)
   Acetaldehyde [extracellular] <=> Acetaldehyde [cytoplasm]

5. N-Acetyl-D-glucosamine transport via PEP:Pyr PTS (ACGApts), EC 2.7.1.69
   N-acetyl-D-glucosamine [extracellular] + Phosphoenolpyruvate [cytoplasm] => N-acetyl-D-glucosamine 6-phosphate(2-) [cytoplasm] + Pyruvate [cytoplasm]
   Genes: unknown gene and ERR2230050.contigs.RAST.CDS.1411 and ERR2230050.contigs.RAST.CDS.1411 and (ERR2230050.contigs.RAST.CDS.3931 or ERR2230050.contigs.RAST.CDS.3930 or ERR2230050.contigs.RAST.CDS.1406)

6. acetate transporter (ACtr)
   Acetate [extracellular] <=> Acetate [cytoplasm]

7. Adenosylcobalamin transport via ABC system (ADOCBLabc)
   Adenosylcobalamin [extracellular] + ATP [cytoplasm] + H2O [cytoplasm] => Adenosylcobalamin [cytoplasm] + ADP [cytoplasm] + H+ [cytoplasm] + phosphate [cytoplasm]
   Genes: ERR2230050.contigs.RAST.CDS.4663 and (ERR2230050.contigs.RAST.CDS.4661 or ERR2230050.contigs.RAST.CDS.2891) and (ERR2230050.contigs.RAST.CDS.4662 or ERR2230050.contigs.RAST.CDS.2892)

8. L-alanyl-L-aspartate transport via ABC system (ALAASPabc)
   L-alanyl-L-aspartate [extracellular] + ATP [cytoplasm] + H2O [cytoplasm] => ADP [cytoplasm] + L-alanyl-L-aspartate [cytoplasm] + H+ [cytoplasm] + phosphate [cytoplasm]
   Genes: ERR2230050.contigs.RAST.CDS.607 or ERR2230050.contigs.RAST.CDS.4887 or ERR2230050.contigs.RAST.CDS.2344 or ERR2230050.contigs.RAST.CDS.4866 or ERR2230050.contigs.RAST.CDS.2354 or ERR2230050.contigs.RAST.CDS.1063 or ERR2230050.contigs.RAST.CDS.1086 or ERR2230050.contigs.RAST.CDS.609 or ERR2230050.contigs.RAST.CDS.4868 or ERR2230050.contigs.RAST.CDS.2356 or ERR2230050.contigs.RAST.CDS.1087 or ERR2230050.contigs.RAST.CDS.2345 or ERR2230050.contigs.RAST.CDS.4886 or ERR2230050.contigs.RAST.CDS.2355 or ERR2230050.contigs.RAST.CDS.1064 or ERR2230050.contigs.RAST.CDS.4865 or ERR2230050.contigs.RAST.CDS.608 or ERR2230050.contigs.RAST.CDS.4805 or ERR2230050.contigs.RAST.CDS.2348 or ERR2230050.contigs.RAST.CDS.3738 or ERR2230050.contigs.RAST.CDS.1090 or ERR2230050.contigs.RAST.CDS.611 or ERR2230050.contigs.RAST.CDS.1062 or ERR2230050.contigs.RAST.CDS.4864 or ERR2230050.contigs.RAST.CDS.4888 or ERR2230050.contigs.RAST.CDS.2353

9. L-alanyl-L-glutamine transport via ABC system (ALAGLNabc)
   L-alanyl-L-glutamine [extracellular] + ATP [cytoplasm] + H2O [cytoplasm] => ADP [cytoplasm] + L-alanyl-L-glutamine [cytoplasm] + H+ [cytoplasm] + phosphate [cytoplasm]
   Genes: ERR2230050.contigs.RAST.CDS.2344 or ERR2230050.contigs.RAST.CDS.4887 or ERR2230050.contigs.RAST.CDS.607 or ERR2230050.contigs.RAST.CDS.4866 or ERR2230050.contigs.RAST.CDS.1086 or ERR2230050.contigs.RAST.CDS.2354 or ERR2230050.contigs.RAST.CDS.1063 or ERR2230050.contigs.RAST.CDS.609 or ERR2230050.contigs.RAST.CDS.4868 or ERR2230050.contigs.RAST.CDS.2356 or ERR2230050.contigs.RAST.CDS.1087 or ERR2230050.contigs.RAST.CDS.2345 or ERR2230050.contigs.RAST.CDS.4865 or ERR2230050.contigs.RAST.CDS.1064 or ERR2230050.contigs.RAST.CDS.608 or ERR2230050.contigs.RAST.CDS.4886 or ERR2230050.contigs.RAST.CDS.2355 or ERR2230050.contigs.RAST.CDS.4805 or ERR2230050.contigs.RAST.CDS.2348 or ERR2230050.contigs.RAST.CDS.4888 or ERR2230050.contigs.RAST.CDS.4864 or ERR2230050.contigs.RAST.CDS.611 or ERR2230050.contigs.RAST.CDS.3738 or ERR2230050.contigs.RAST.CDS.1090 or ERR2230050.contigs.RAST.CDS.1062 or ERR2230050.contigs.RAST.CDS.2353

10. L-alanyl-L-glutamate transport via ABC system (ALAGLUabc)
   L-alanyl-L-glutamate [extracellular] + ATP [cytoplasm] + H2O [cytoplasm] => ADP [cytoplasm] + L-alanyl-L-glutamate [cytoplasm] + H+ [cytoplasm] + phosphate [cytoplasm]
   Genes: ERR2230050.contigs.RAST.CDS.4866 or ERR2230050.contigs.RAST.CDS.1063 or ERR2230050.contigs.RAST.CDS.2354 or ERR2230050.contigs.RAST.CDS.1086 or ERR2230050.contigs.RAST.CDS.2344 or ERR2230050.contigs.RAST.CDS.4887 or ERR2230050.contigs.RAST.CDS.607 or ERR2230050.contigs.RAST.CDS.2356 or ERR2230050.contigs.RAST.CDS.4868 or ERR2230050.contigs.RAST.CDS.609 or ERR2230050.contigs.RAST.CDS.1087 or ERR2230050.contigs.RAST.CDS.2345 or ERR2230050.contigs.RAST.CDS.4886 or ERR2230050.contigs.RAST.CDS.2355 or ERR2230050.contigs.RAST.CDS.608 or ERR2230050.contigs.RAST.CDS.4865 or ERR2230050.contigs.RAST.CDS.1064 or ERR2230050.contigs.RAST.CDS.4805 or ERR2230050.contigs.RAST.CDS.2348 or ERR2230050.contigs.RAST.CDS.4888 or ERR2230050.contigs.RAST.CDS.4864 or ERR2230050.contigs.RAST.CDS.3738 or ERR2230050.contigs.RAST.CDS.1090 or ERR2230050.contigs.RAST.CDS.611 or ERR2230050.contigs.RAST.CDS.1062 or ERR2230050.contigs.RAST.CDS.2353

11. L-alanylglycine transport via ABC system (ALAGLYabc)
   L-alanylglycine [extracellular] + ATP [cytoplasm] + H2O [cytoplasm] => ADP [cytoplasm] + L-alanylglycine [cytoplasm] + H+ [cytoplasm] + phosphate [cytoplasm]
   Genes: ERR2230050.contigs.RAST.CDS.1063 or ERR2230050.contigs.RAST.CDS.4866 or ERR2230050.contigs.RAST.CDS.2354 or ERR2230050.contigs.RAST.CDS.1086 or ERR2230050.contigs.RAST.CDS.2344 or ERR2230050.contigs.RAST.CDS.4887 or ERR2230050.contigs.RAST.CDS.607 or ERR2230050.contigs.RAST.CDS.4868 or ERR2230050.contigs.RAST.CDS.609 or ERR2230050.contigs.RAST.CDS.2356 or ERR2230050.contigs.RAST.CDS.2345 or ERR2230050.contigs.RAST.CDS.1087 or ERR2230050.contigs.RAST.CDS.2355 or ERR2230050.contigs.RAST.CDS.4886 or ERR2230050.contigs.RAST.CDS.4865 or ERR2230050.contigs.RAST.CDS.608 or ERR2230050.contigs.RAST.CDS.1064 or ERR2230050.contigs.RAST.CDS.4805 or ERR2230050.contigs.RAST.CDS.2348 or ERR2230050.contigs.RAST.CDS.2353 or ERR2230050.contigs.RAST.CDS.4888 or ERR2230050.contigs.RAST.CDS.3738 or ERR2230050.contigs.RAST.CDS.1062 or ERR2230050.contigs.RAST.CDS.1090 or ERR2230050.contigs.RAST.CDS.611 or ERR2230050.contigs.RAST.CDS.4864

12. L-alanyl-L-histidine transport via ABC system (ALAHISabc)
   L-alanyl-L-histidine [extracellular] + ATP [cytoplasm] + H2O [cytoplasm] => ADP [cytoplasm] + L-alanyl-L-histidine [cytoplasm] + H+ [cytoplasm] + phosphate [cytoplasm]
   Genes: ERR2230050.contigs.RAST.CDS.4866 or ERR2230050.contigs.RAST.CDS.2354 or ERR2230050.contigs.RAST.CDS.1063 or ERR2230050.contigs.RAST.CDS.1086 or ERR2230050.contigs.RAST.CDS.607 or ERR2230050.contigs.RAST.CDS.2344 or ERR2230050.contigs.RAST.CDS.4887 or ERR2230050.contigs.RAST.CDS.609 or ERR2230050.contigs.RAST.CDS.4868 or ERR2230050.contigs.RAST.CDS.2356 or ERR2230050.contigs.RAST.CDS.1064 or ERR2230050.contigs.RAST.CDS.4865 or ERR2230050.contigs.RAST.CDS.608 or ERR2230050.contigs.RAST.CDS.2355 or ERR2230050.contigs.RAST.CDS.4886 or ERR2230050.contigs.RAST.CDS.2345 or ERR2230050.contigs.RAST.CDS.1087 or ERR2230050.contigs.RAST.CDS.4805 or ERR2230050.contigs.RAST.CDS.2348 or ERR2230050.contigs.RAST.CDS.2353 or ERR2230050.contigs.RAST.CDS.4888 or ERR2230050.contigs.RAST.CDS.4864 or ERR2230050.contigs.RAST.CDS.1062 or ERR2230050.contigs.RAST.CDS.3738 or ERR2230050.contigs.RAST.CDS.1090 or ERR2230050.contigs.RAST.CDS.611

13. L-alanyl-L-leucine transport via ABC system (ALALEUabc)
   L-alanyl-L-leucine [extracellular] + ATP [cytoplasm] + H2O [cytoplasm] => ADP [cytoplasm] + L-alanyl-L-leucine [cytoplasm] + H+ [cytoplasm] + phosphate [cytoplasm]
   Genes: ERR2230050.contigs.RAST.CDS.607 or ERR2230050.contigs.RAST.CDS.4887 or ERR2230050.contigs.RAST.CDS.2344 or ERR2230050.contigs.RAST.CDS.2354 or ERR2230050.contigs.RAST.CDS.4866 or ERR2230050.contigs.RAST.CDS.1063 or ERR2230050.contigs.RAST.CDS.1086 or ERR2230050.contigs.RAST.CDS.609 or ERR2230050.contigs.RAST.CDS.4868 or ERR2230050.contigs.RAST.CDS.2356 or ERR2230050.contigs.RAST.CDS.2355 or ERR2230050.contigs.RAST.CDS.4886 or ERR2230050.contigs.RAST.CDS.4865 or ERR2230050.contigs.RAST.CDS.1064 or ERR2230050.contigs.RAST.CDS.608 or ERR2230050.contigs.RAST.CDS.2345 or ERR2230050.contigs.RAST.CDS.1087 or ERR2230050.contigs.RAST.CDS.4805 or ERR2230050.contigs.RAST.CDS.2348 or ERR2230050.contigs.RAST.CDS.4864 or ERR2230050.contigs.RAST.CDS.1090 or ERR2230050.contigs.RAST.CDS.3738 or ERR2230050.contigs.RAST.CDS.1062 or ERR2230050.contigs.RAST.CDS.611 or ERR2230050.contigs.RAST.CDS.4888 or ERR2230050.contigs.RAST.CDS.2353

14. L-alanyl-L-threonine transport via ABC system (ALATHRabc)
   L-alanyl-L-threonine [extracellular] + ATP [cytoplasm] + H2O [cytoplasm] => ADP [cytoplasm] + L-alanyl-L-threonine [cytoplasm] + H+ [cytoplasm] + phosphate [cytoplasm]
   Genes: ERR2230050.contigs.RAST.CDS.4866 or ERR2230050.contigs.RAST.CDS.2354 or ERR2230050.contigs.RAST.CDS.1086 or ERR2230050.contigs.RAST.CDS.1063 or ERR2230050.contigs.RAST.CDS.2344 or ERR2230050.contigs.RAST.CDS.4887 or ERR2230050.contigs.RAST.CDS.607 or ERR2230050.contigs.RAST.CDS.4868 or ERR2230050.contigs.RAST.CDS.609 or ERR2230050.contigs.RAST.CDS.2356 or ERR2230050.contigs.RAST.CDS.1087 or ERR2230050.contigs.RAST.CDS.2345 or ERR2230050.contigs.RAST.CDS.4886 or ERR2230050.contigs.RAST.CDS.2355 or ERR2230050.contigs.RAST.CDS.4865 or ERR2230050.contigs.RAST.CDS.608 or ERR2230050.contigs.RAST.CDS.1064 or ERR2230050.contigs.RAST.CDS.4805 or ERR2230050.contigs.RAST.CDS.2348 or ERR2230050.contigs.RAST.CDS.2353 or ERR2230050.contigs.RAST.CDS.3738 or ERR2230050.contigs.RAST.CDS.1090 or ERR2230050.contigs.RAST.CDS.611 or ERR2230050.contigs.RAST.CDS.1062 or ERR2230050.contigs.RAST.CDS.4864 or ERR2230050.contigs.RAST.CDS.4888

15. Allatoin transport in via proton symport (ALLTNt2r)
   Allantoin [extracellular] + H+ [extracellular] <=> Allantoin [cytoplasm] + H+ [cytoplasm]
   Genes: ERR2230050.contigs.RAST.CDS.2543

16. arbutin transport via PEP:Pyr PTS (ARBTpts)
   Arbutin [extracellular] + Phosphoenolpyruvate [cytoplasm] => Arbutin 6-phosphate [cytoplasm] + Pyruvate [cytoplasm]
   Genes: (ERR2230050.contigs.RAST.CDS.3934 or ERR2230050.contigs.RAST.CDS.3015 or ERR2230050.contigs.RAST.CDS.3014 or ERR2230050.contigs.RAST.CDS.1409 or ERR2230050.contigs.RAST.CDS.5179) and unknown gene and (ERR2230050.contigs.RAST.CDS.5179 or ERR2230050.contigs.RAST.CDS.1409 or ERR2230050.contigs.RAST.CDS.3934 or ERR2230050.contigs.RAST.CDS.3014 or ERR2230050.contigs.RAST.CDS.3015) and (ERR2230050.contigs.RAST.CDS.3014 or ERR2230050.contigs.RAST.CDS.3934 or ERR2230050.contigs.RAST.CDS.3015 or ERR2230050.contigs.RAST.CDS.5179 or ERR2230050.contigs.RAST.CDS.1409) and (ERR2230050.contigs.RAST.CDS.1406 or ERR2230050.contigs.RAST.CDS.3930 or ERR2230050.contigs.RAST.CDS.3931)

17. L-arabinose transport via ABC system (ARBabc), EC 3.6.3.17
   L-arabinose [extracellular] + ATP [cytoplasm] + H2O [cytoplasm] => ADP [cytoplasm] + L-arabinose [cytoplasm] + H+ [cytoplasm] + phosphate [cytoplasm]
   Genes: (ERR2230050.contigs.RAST.CDS.2617 and (ERR2230050.contigs.RAST.CDS.3471 or ERR2230050.contigs.RAST.CDS.4497 or ERR2230050.contigs.RAST.CDS.3831 or ERR2230050.contigs.RAST.CDS.2616) and ERR2230050.contigs.RAST.CDS.4496) or ERR2230050.contigs.RAST.CDS.2787 or ERR2230050.contigs.RAST.CDS.497 or ERR2230050.contigs.RAST.CDS.4264 or ERR2230050.contigs.RAST.CDS.978 or ERR2230050.contigs.RAST.CDS.977 or ERR2230050.contigs.RAST.CDS.4265 or ERR2230050.contigs.RAST.CDS.976 or ERR2230050.contigs.RAST.CDS.4266

18. arsenobetaine transport in via proton symport (ARSENBt2)
   Arsenobetaine [extracellular] + H+ [extracellular] <=> Arsenobetaine [cytoplasm] + H+ [cytoplasm]
   Genes: ERR2230050.contigs.RAST.CDS.3921 or ERR2230050.contigs.RAST.CDS.2490 or ERR2230050.contigs.RAST.CDS.181

19. Biotin transport via ABC system (BTNabc)
   ATP [cytoplasm] + Biotin [extracellular] + H2O [cytoplasm] => ADP [cytoplasm] + Biotin [cytoplasm] + H+ [cytoplasm] + phosphate [cytoplasm]
   Genes: ERR2230050.contigs.RAST.CDS.2139 or ERR2230050.contigs.RAST.CDS.1105 or ERR2230050.contigs.RAST.CDS.3260

20. butanesulfonate transport via ABC system (BUTSO3abc)
   ATP [cytoplasm] + butanesulfonate [extracellular] + H2O [cytoplasm] => ADP [cytoplasm] + butanesulfonate [cytoplasm] + H+ [cytoplasm] + phosphate [cytoplasm]
   Genes: (ERR2230050.contigs.RAST.CDS.5391 or ERR2230050.contigs.RAST.CDS.5392) and ERR2230050.contigs.RAST.CDS.5393 and (ERR2230050.contigs.RAST.CDS.5394 or ERR2230050.contigs.RAST.CDS.4802)

21. Calcium transport via proton antiport, irreversible (CAt4i)
   calcium(2+) [extracellular] + H+ [cytoplasm] => calcium(2+) [cytoplasm] + H+ [extracellular]

22. Cob(1)alamin transport via ABC system (CBL1abc), EC 3.6.3.33
   ATP [cytoplasm] + Cob(I)alamin [extracellular] + H2O [cytoplasm] => ADP [cytoplasm] + Cob(I)alamin [cytoplasm] + H+ [cytoplasm] + phosphate [cytoplasm]
   Genes: ERR2230050.contigs.RAST.CDS.4663 and (ERR2230050.contigs.RAST.CDS.4661 or ERR2230050.contigs.RAST.CDS.2891) and (ERR2230050.contigs.RAST.CDS.2892 or ERR2230050.contigs.RAST.CDS.4662) and unknown gene

23. Cob(II)alamin transport via ABC system (CBL2abc)
   ATP [cytoplasm] + Cob(II)alamin [extracellular] + H2O [cytoplasm] => ADP [cytoplasm] + Cob(II)alamin [cytoplasm] + H+ [cytoplasm] + phosphate [cytoplasm]
   Genes: (ERR2230050.contigs.RAST.CDS.2891 or ERR2230050.contigs.RAST.CDS.4661) and ERR2230050.contigs.RAST.CDS.4663 and (ERR2230050.contigs.RAST.CDS.2892 or ERR2230050.contigs.RAST.CDS.4662)

24. cadmium transport out via ABC system (CD2abc1), EC 3.6.3.3, 3.6.3.46
   ATP [cytoplasm] + Cadmium [cytoplasm] + H2O [cytoplasm] => ADP [cytoplasm] + Cadmium [extracellular] + H+ [cytoplasm] + phosphate [cytoplasm]
   Genes: ERR2230050.contigs.RAST.CDS.3897 or ERR2230050.contigs.RAST.CDS.3673 or ERR2230050.contigs.RAST.CDS.5977 or ERR2230050.contigs.RAST.CDS.3895 or ERR2230050.contigs.RAST.CDS.4411

25. cellobiose transport via PEPPyr PTS (CELBpts)
   cellobiose [extracellular] + Phosphoenolpyruvate [cytoplasm] => 6-Phospho-beta-D-glucosyl-(1,4)-D-glucose [cytoplasm] + Pyruvate [cytoplasm]
   Genes: ((ERR2230050.contigs.RAST.CDS.5769 or ERR2230050.contigs.RAST.CDS.3861) and (ERR2230050.contigs.RAST.CDS.5771 or ERR2230050.contigs.RAST.CDS.5772 or ERR2230050.contigs.RAST.CDS.3862)) or ERR2230050.contigs.RAST.CDS.3860 or ERR2230050.contigs.RAST.CDS.5770

26. L-cysteinylglycine transport via ABC system (CGLYabc)
   ATP [cytoplasm] + L-cysteinylglycine [extracellular] + H2O [cytoplasm] => ADP [cytoplasm] + L-cysteinylglycine [cytoplasm] + H+ [cytoplasm] + phosphate [cytoplasm]
   Genes: ERR2230050.contigs.RAST.CDS.1063 or ERR2230050.contigs.RAST.CDS.4866 or ERR2230050.contigs.RAST.CDS.2354 or ERR2230050.contigs.RAST.CDS.1086 or ERR2230050.contigs.RAST.CDS.607 or ERR2230050.contigs.RAST.CDS.2344 or ERR2230050.contigs.RAST.CDS.4887 or ERR2230050.contigs.RAST.CDS.609 or ERR2230050.contigs.RAST.CDS.4868 or ERR2230050.contigs.RAST.CDS.2356 or ERR2230050.contigs.RAST.CDS.4865 or ERR2230050.contigs.RAST.CDS.1064 or ERR2230050.contigs.RAST.CDS.608 or ERR2230050.contigs.RAST.CDS.4886 or ERR2230050.contigs.RAST.CDS.2355 or ERR2230050.contigs.RAST.CDS.1087 or ERR2230050.contigs.RAST.CDS.2345 or ERR2230050.contigs.RAST.CDS.2348 or ERR2230050.contigs.RAST.CDS.4805 or ERR2230050.contigs.RAST.CDS.4888 or ERR2230050.contigs.RAST.CDS.4864 or ERR2230050.contigs.RAST.CDS.1090 or ERR2230050.contigs.RAST.CDS.3738 or ERR2230050.contigs.RAST.CDS.1062 or ERR2230050.contigs.RAST.CDS.611 or ERR2230050.contigs.RAST.CDS.2353

27. CO2 Transporter via Diffusion (CO2t)
   CO2 [extracellular] <=> CO2 [cytoplasm]

28. cobalt transport in/out via permease (no H+) (COBALTt5)
   Co2+ [cytoplasm] <=> Co2+ [extracellular]
   Genes: ERR2230050.contigs.RAST.CDS.2308

29. chromate transport out via proton antiport (CRO4t3)
   chromate [cytoplasm] + H+ [extracellular] <=> chromate [extracellular] + H+ [cytoplasm]
   Genes: ERR2230050.contigs.RAST.CDS.4951 or ERR2230050.contigs.RAST.CDS.4952

30. cytosine transport in via proton symport (CSNt2)
   cytosine [extracellular] + H+ [extracellular] => cytosine [cytoplasm] + H+ [cytoplasm]
   Genes: ERR2230050.contigs.RAST.CDS.2543

31. M-diaminopimelic acid ABC transport (DAPabc)
   meso-2,6-Diaminoheptanedioate [extracellular] + ATP [cytoplasm] + H2O [cytoplasm] => meso-2,6-Diaminoheptanedioate [cytoplasm] + ADP [cytoplasm] + H+ [cytoplasm] + phosphate [cytoplasm]

32. Fatty acid (dodecanoate) transport via facilitated irreversible diffusion (DDCAt)
   laurate [extracellular] <=> laurate [cytoplasm]

33. 2-dehydro-3-deoxy-D-gluconate transport via proton symport, reversible (DDGLCNt2r)
   2-Dehydro-3-deoxy-D-gluconate [extracellular] + H+ [extracellular] <=> 2-Dehydro-3-deoxy-D-gluconate [cytoplasm] + H+ [cytoplasm]
   Genes: ERR2230050.contigs.RAST.CDS.3656 or ERR2230050.contigs.RAST.CDS.2362 or ERR2230050.contigs.RAST.CDS.588 or ERR2230050.contigs.RAST.CDS.2328

34. Dextrin uptake via ABC transporter (DEXTRINabc)
   ATP [cytoplasm] + Dextrin [extracellular] + H2O [cytoplasm] => ADP [cytoplasm] + Dextrin [cytoplasm] + H+ [cytoplasm] + phosphate [cytoplasm]

35. Deoxyribose transport via ABC system (DRIBabc)
   ATP [cytoplasm] + 2-deoxy-D-ribose [extracellular] + H2O [cytoplasm] => ADP [cytoplasm] + 2-deoxy-D-ribose [cytoplasm] + H+ [cytoplasm] + phosphate [cytoplasm]
   Genes: (ERR2230050.contigs.RAST.CDS.762 or ERR2230050.contigs.RAST.CDS.4143) and (ERR2230050.contigs.RAST.CDS.1568 or ERR2230050.contigs.RAST.CDS.4146 or ERR2230050.contigs.RAST.CDS.1571 or ERR2230050.contigs.RAST.CDS.759 or ERR2230050.contigs.RAST.CDS.5206 or ERR2230050.contigs.RAST.CDS.3102 or ERR2230050.contigs.RAST.CDS.2104) and (ERR2230050.contigs.RAST.CDS.5091 or ERR2230050.contigs.RAST.CDS.427 or ERR2230050.contigs.RAST.CDS.397 or ERR2230050.contigs.RAST.CDS.5577 or ERR2230050.contigs.RAST.CDS.3464 or ERR2230050.contigs.RAST.CDS.2254 or ERR2230050.contigs.RAST.CDS.3103 or ERR2230050.contigs.RAST.CDS.4988 or ERR2230050.contigs.RAST.CDS.3265 or ERR2230050.contigs.RAST.CDS.761 or ERR2230050.contigs.RAST.CDS.1570 or ERR2230050.contigs.RAST.CDS.2627 or ERR2230050.contigs.RAST.CDS.4144 or ERR2230050.contigs.RAST.CDS.5331 or ERR2230050.contigs.RAST.CDS.2102 or ERR2230050.contigs.RAST.CDS.5204 or ERR2230050.contigs.RAST.CDS.2970) and (ERR2230050.contigs.RAST.CDS.2103 or ERR2230050.contigs.RAST.CDS.4263 or ERR2230050.contigs.RAST.CDS.5205 or ERR2230050.contigs.RAST.CDS.2626 or ERR2230050.contigs.RAST.CDS.5955 or ERR2230050.contigs.RAST.CDS.5576 or ERR2230050.contigs.RAST.CDS.4145 or ERR2230050.contigs.RAST.CDS.4989 or ERR2230050.contigs.RAST.CDS.760 or ERR2230050.contigs.RAST.CDS.428 or ERR2230050.contigs.RAST.CDS.1569)

36. ethanesulfonate transport via ABC system (ETHSO3abc)
   ATP [cytoplasm] + ethanesulfonate [extracellular] + H2O [cytoplasm] => ADP [cytoplasm] + ethanesulfonate [cytoplasm] + H+ [cytoplasm] + phosphate [cytoplasm]
   Genes: (ERR2230050.contigs.RAST.CDS.4802 or ERR2230050.contigs.RAST.CDS.5394) and (ERR2230050.contigs.RAST.CDS.5392 or ERR2230050.contigs.RAST.CDS.5391) and ERR2230050.contigs.RAST.CDS.5393

37. ethanol reversible transport via proton symport (ETOHt2r)
   Ethanol [extracellular] + H+ [extracellular] <=> Ethanol [cytoplasm] + H+ [cytoplasm]

38. iron (II) transport via ABC system (FE2abc)
   ATP [cytoplasm] + Fe2+ [extracellular] + H2O [cytoplasm] => ADP [cytoplasm] + Fe2+ [cytoplasm] + H+ [cytoplasm] + phosphate [cytoplasm]
   Genes: ERR2230050.contigs.RAST.CDS.5860 or ERR2230050.contigs.RAST.CDS.3670 or ERR2230050.contigs.RAST.CDS.3211 or ERR2230050.contigs.RAST.CDS.713 or ERR2230050.contigs.RAST.CDS.3890

39. iron (III) transport via ABC system (FE3abc), EC 3.6.3.30
   ATP [cytoplasm] + Fe3+ [extracellular] + H2O [cytoplasm] => ADP [cytoplasm] + Fe3+ [cytoplasm] + H+ [cytoplasm] + phosphate [cytoplasm]

40. iron (III) dicitrate transport via ABC system (FEDCabc)
   ATP [cytoplasm] + 2 Citrate [extracellular] + Fe3+ [extracellular] + H2O [cytoplasm] => ADP [cytoplasm] + 2 Citrate [cytoplasm] + Fe3+ [cytoplasm] + H+ [cytoplasm] + phosphate [cytoplasm]
   Genes: ERR2230050.contigs.RAST.CDS.2773

41. Folate Transport via Proton Symport (FOLt)
   Folate [extracellular] + H+ [extracellular] <=> Folate [cytoplasm] + H+ [cytoplasm]

42. formate transport via diffusion (FORt)
   Formate [extracellular] <=> Formate [cytoplasm]

43. D-fructose transport via PEP:Pyr PTS (FRUpts)
   D-Fructose [extracellular] + Phosphoenolpyruvate [cytoplasm] => D-Fructose 1-phosphate [cytoplasm] + Pyruvate [cytoplasm]
   Genes: unknown gene and (ERR2230050.contigs.RAST.CDS.2404 or ERR2230050.contigs.RAST.CDS.4956) and (ERR2230050.contigs.RAST.CDS.4957 or ERR2230050.contigs.RAST.CDS.4956 or ERR2230050.contigs.RAST.CDS.2404) and (ERR2230050.contigs.RAST.CDS.4955 or ERR2230050.contigs.RAST.CDS.2404 or ERR2230050.contigs.RAST.CDS.4956) and (ERR2230050.contigs.RAST.CDS.3931 or ERR2230050.contigs.RAST.CDS.3930 or ERR2230050.contigs.RAST.CDS.1406)

44. fumarate reversible transport via symport (FUMt2r)
   Fumarate [extracellular] + H+ [extracellular] <=> Fumarate [cytoplasm] + H+ [cytoplasm]
   Genes: ERR2230050.contigs.RAST.CDS.4838 or ERR2230050.contigs.RAST.CDS.2847 or ERR2230050.contigs.RAST.CDS.3193 or ERR2230050.contigs.RAST.CDS.1719 or ERR2230050.contigs.RAST.CDS.4821 or ERR2230050.contigs.RAST.CDS.1593 or ERR2230050.contigs.RAST.CDS.1726 or ERR2230050.contigs.RAST.CDS.3797 or ERR2230050.contigs.RAST.CDS.1514 or ERR2230050.contigs.RAST.CDS.3869 or ERR2230050.contigs.RAST.CDS.3772 or ERR2230050.contigs.RAST.CDS.5914 or ERR2230050.contigs.RAST.CDS.4336 or ERR2230050.contigs.RAST.CDS.4833 or ERR2230050.contigs.RAST.CDS.5640 or ERR2230050.contigs.RAST.CDS.1097 or ERR2230050.contigs.RAST.CDS.3050 or ERR2230050.contigs.RAST.CDS.5896 or ERR2230050.contigs.RAST.CDS.2751 or ERR2230050.contigs.RAST.CDS.1522 or ERR2230050.contigs.RAST.CDS.1722 or ERR2230050.contigs.RAST.CDS.4340

45. Galactitol transport via PEP:Pyr PTS (GALTpts)
   galactitol [extracellular] + Phosphoenolpyruvate [cytoplasm] => Galactitol 1-phosphate [cytoplasm] + Pyruvate [cytoplasm]
   Genes: ERR2230050.contigs.RAST.CDS.456 and unknown gene and (ERR2230050.contigs.RAST.CDS.1406 or ERR2230050.contigs.RAST.CDS.3930 or ERR2230050.contigs.RAST.CDS.3931) and ERR2230050.contigs.RAST.CDS.457 and unknown gene

46. D-galactose transport via ABC system (GALabc), EC 3.6.3.17
   ATP [cytoplasm] + D-Galactose [extracellular] + H2O [cytoplasm] => ADP [cytoplasm] + D-Galactose [cytoplasm] + H+ [cytoplasm] + phosphate [cytoplasm]
   Genes: (ERR2230050.contigs.RAST.CDS.5426 or ERR2230050.contigs.RAST.CDS.4472) and (ERR2230050.contigs.RAST.CDS.5425 or ERR2230050.contigs.RAST.CDS.4473) and (ERR2230050.contigs.RAST.CDS.5428 or ERR2230050.contigs.RAST.CDS.4471)

47. D-glucosamine transport via PEP:Pyr PTS (GAMpts)
   D-Glucosamine [extracellular] + Phosphoenolpyruvate [cytoplasm] => D-Glucosamine 6-phosphate [cytoplasm] + Pyruvate [cytoplasm]
   Genes: (ERR2230050.contigs.RAST.CDS.3931 or ERR2230050.contigs.RAST.CDS.1406 or ERR2230050.contigs.RAST.CDS.3930) and unknown gene

48. D-glucose transport via ABC system (GLCabc), EC 3.6.3.17
   ATP [cytoplasm] + D-glucose [extracellular] + H2O [cytoplasm] => ADP [cytoplasm] + D-glucose [cytoplasm] + H+ [cytoplasm] + phosphate [cytoplasm]
   Genes: (ERR2230050.contigs.RAST.CDS.2617 and (ERR2230050.contigs.RAST.CDS.2616 or ERR2230050.contigs.RAST.CDS.3471 or ERR2230050.contigs.RAST.CDS.3831 or ERR2230050.contigs.RAST.CDS.4497) and ERR2230050.contigs.RAST.CDS.4496) or ERR2230050.contigs.RAST.CDS.2787 or ERR2230050.contigs.RAST.CDS.497

49. D-glucose transport via PEP:Pyr PTS (GLCpts)
   D-glucose [extracellular] + Phosphoenolpyruvate [cytoplasm] => D-Glucose 6-phosphate [cytoplasm] + Pyruvate [cytoplasm]
   Genes: unknown genes and (ERR2230050.contigs.RAST.CDS.3930 or ERR2230050.contigs.RAST.CDS.1406 or ERR2230050.contigs.RAST.CDS.3931) and unknown gene) or ((ERR2230050.contigs.RAST.CDS.1155 or ERR2230050.contigs.RAST.CDS.2431 or ERR2230050.contigs.RAST.CDS.2588) and (ERR2230050.contigs.RAST.CDS.1155 or ERR2230050.contigs.RAST.CDS.2431 or ERR2230050.contigs.RAST.CDS.2588))

50. L-glutamine transport via ABC system (GLNabc), EC 3.6.3.21
   ATP [cytoplasm] + L-glutamine [extracellular] + H2O [cytoplasm] => ADP [cytoplasm] + L-glutamine [cytoplasm] + H+ [cytoplasm] + phosphate [cytoplasm]
   Genes: ERR2230050.contigs.RAST.CDS.4357 and unknown gene and (ERR2230050.contigs.RAST.CDS.4753 or ERR2230050.contigs.RAST.CDS.4448)

51. D-glutamate transport in via proton symport (GLU_Dt2r)
   D-Glutamate [extracellular] + H+ [extracellular] <=> D-Glutamate [cytoplasm] + H+ [cytoplasm]

52. L-glutamate transport via ABC system (GLUabc), EC 3.6.3.21
   ATP [cytoplasm] + L-glutamate [extracellular] + H2O [cytoplasm] => ADP [cytoplasm] + L-glutamate [cytoplasm] + H+ [cytoplasm] + phosphate [cytoplasm]
   Genes: ERR2230050.contigs.RAST.CDS.1080

53. L-glutamate transport via proton symport, reversible (GLUt2r)
   L-glutamate [extracellular] + H+ [extracellular] <=> L-glutamate [cytoplasm] + H+ [cytoplasm]
   Genes: ERR2230050.contigs.RAST.CDS.2935 or ERR2230050.contigs.RAST.CDS.3799 or ERR2230050.contigs.RAST.CDS.2339

54. Na+/glutamate symport (reversible) (GLUt4r)
   L-glutamate [extracellular] + Sodium [extracellular] <=> L-glutamate [cytoplasm] + Sodium [cytoplasm]
   Genes: ERR2230050.contigs.RAST.CDS.3637 or ERR2230050.contigs.RAST.CDS.3909 or ERR2230050.contigs.RAST.CDS.2339 or ERR2230050.contigs.RAST.CDS.2935 or ERR2230050.contigs.RAST.CDS.3799

55. Glycyl-L-asparagine transport via ABC system (GLYASNabc)
   ATP [cytoplasm] + Glycyl-L-asparagine [extracellular] + H2O [cytoplasm] => ADP [cytoplasm] + Glycyl-L-asparagine [cytoplasm] + H+ [cytoplasm] + phosphate [cytoplasm]
   Genes: ERR2230050.contigs.RAST.CDS.2354 or ERR2230050.contigs.RAST.CDS.4866 or ERR2230050.contigs.RAST.CDS.1063 or ERR2230050.contigs.RAST.CDS.1086 or ERR2230050.contigs.RAST.CDS.4887 or ERR2230050.contigs.RAST.CDS.2344 or ERR2230050.contigs.RAST.CDS.607 or ERR2230050.contigs.RAST.CDS.2356 or ERR2230050.contigs.RAST.CDS.4868 or ERR2230050.contigs.RAST.CDS.609 or ERR2230050.contigs.RAST.CDS.2345 or ERR2230050.contigs.RAST.CDS.1087 or ERR2230050.contigs.RAST.CDS.608 or ERR2230050.contigs.RAST.CDS.4865 or ERR2230050.contigs.RAST.CDS.1064 or ERR2230050.contigs.RAST.CDS.2355 or ERR2230050.contigs.RAST.CDS.4886 or ERR2230050.contigs.RAST.CDS.2348 or ERR2230050.contigs.RAST.CDS.4805 or ERR2230050.contigs.RAST.CDS.3738 or ERR2230050.contigs.RAST.CDS.1062 or ERR2230050.contigs.RAST.CDS.1090 or ERR2230050.contigs.RAST.CDS.611 or ERR2230050.contigs.RAST.CDS.4864 or ERR2230050.contigs.RAST.CDS.4888 or ERR2230050.contigs.RAST.CDS.2353

56. Glycyl-L-aspartate transport via ABC system (GLYASPabc)
   ATP [cytoplasm] + Glycyl-L-aspartate [extracellular] + H2O [cytoplasm] => ADP [cytoplasm] + Glycyl-L-aspartate [cytoplasm] + H+ [cytoplasm] + phosphate [cytoplasm]
   Genes: ERR2230050.contigs.RAST.CDS.2344 or ERR2230050.contigs.RAST.CDS.4887 or ERR2230050.contigs.RAST.CDS.607 or ERR2230050.contigs.RAST.CDS.4866 or ERR2230050.contigs.RAST.CDS.2354 or ERR2230050.contigs.RAST.CDS.1063 or ERR2230050.contigs.RAST.CDS.1086 or ERR2230050.contigs.RAST.CDS.2356 or ERR2230050.contigs.RAST.CDS.4868 or ERR2230050.contigs.RAST.CDS.609 or ERR2230050.contigs.RAST.CDS.2345 or ERR2230050.contigs.RAST.CDS.1087 or ERR2230050.contigs.RAST.CDS.1064 or ERR2230050.contigs.RAST.CDS.4865 or ERR2230050.contigs.RAST.CDS.608 or ERR2230050.contigs.RAST.CDS.2355 or ERR2230050.contigs.RAST.CDS.4886 or ERR2230050.contigs.RAST.CDS.4805 or ERR2230050.contigs.RAST.CDS.2348 or ERR2230050.contigs.RAST.CDS.2353 or ERR2230050.contigs.RAST.CDS.4864 or ERR2230050.contigs.RAST.CDS.3738 or ERR2230050.contigs.RAST.CDS.1090 or ERR2230050.contigs.RAST.CDS.1062 or ERR2230050.contigs.RAST.CDS.611 or ERR2230050.contigs.RAST.CDS.4888

57. Glycine betaine transport via proton symport, reversible (GLYBt2r)
   glycine betaine [extracellular] + H+ [extracellular] <=> glycine betaine [cytoplasm] + H+ [cytoplasm]
   Genes: ERR2230050.contigs.RAST.CDS.181 or ERR2230050.contigs.RAST.CDS.3921 or ERR2230050.contigs.RAST.CDS.2490

58. sn-Glycerol 3-phosphate transport via ABC system (GLYC3Pabc), EC 3.6.3.20
   ATP [cytoplasm] + Glycerol 3-phosphate [extracellular] + H2O [cytoplasm] => ADP [cytoplasm] + Glycerol 3-phosphate [cytoplasm] + H+ [cytoplasm] + phosphate [cytoplasm]
   Genes: ERR2230050.contigs.RAST.CDS.3470 or ERR2230050.contigs.RAST.CDS.3832 or ERR2230050.contigs.RAST.CDS.1084 or ERR2230050.contigs.RAST.CDS.3751 or ERR2230050.contigs.RAST.CDS.2790 or ERR2230050.contigs.RAST.CDS.2789 or ERR2230050.contigs.RAST.CDS.2788 or ERR2230050.contigs.RAST.CDS.5174

59. Gly-Cys ABC transporter (GLYCYSabc)
   ATP [cytoplasm] + Gly-Cys [extracellular] + H2O [cytoplasm] => ADP [cytoplasm] + Gly-Cys [cytoplasm] + H+ [cytoplasm] + phosphate [cytoplasm]
   Genes: ERR2230050.contigs.RAST.CDS.4887 or ERR2230050.contigs.RAST.CDS.2344 or ERR2230050.contigs.RAST.CDS.607 or ERR2230050.contigs.RAST.CDS.4866 or ERR2230050.contigs.RAST.CDS.1086 or ERR2230050.contigs.RAST.CDS.2354 or ERR2230050.contigs.RAST.CDS.1063 or ERR2230050.contigs.RAST.CDS.609 or ERR2230050.contigs.RAST.CDS.4868 or ERR2230050.contigs.RAST.CDS.2356 or ERR2230050.contigs.RAST.CDS.608 or ERR2230050.contigs.RAST.CDS.4865 or ERR2230050.contigs.RAST.CDS.1064 or ERR2230050.contigs.RAST.CDS.4886 or ERR2230050.contigs.RAST.CDS.2355 or ERR2230050.contigs.RAST.CDS.2345 or ERR2230050.contigs.RAST.CDS.1087 or ERR2230050.contigs.RAST.CDS.2348 or ERR2230050.contigs.RAST.CDS.4805 or ERR2230050.contigs.RAST.CDS.4864 or ERR2230050.contigs.RAST.CDS.1062 or ERR2230050.contigs.RAST.CDS.3738 or ERR2230050.contigs.RAST.CDS.1090 or ERR2230050.contigs.RAST.CDS.611 or ERR2230050.contigs.RAST.CDS.4888 or ERR2230050.contigs.RAST.CDS.2353

60. Glycerol Transport via Channel (GLYCt)
   Glycerol [cytoplasm] <=> Glycerol [extracellular]
   Genes: ERR2230050.contigs.RAST.CDS.853

61. Glycyl-L-glutamine transport via ABC system (GLYGLNabc)
   ATP [cytoplasm] + Glycyl-L-glutamine [extracellular] + H2O [cytoplasm] => ADP [cytoplasm] + Glycyl-L-glutamine [cytoplasm] + H+ [cytoplasm] + phosphate [cytoplasm]
   Genes: ERR2230050.contigs.RAST.CDS.607 or ERR2230050.contigs.RAST.CDS.4887 or ERR2230050.contigs.RAST.CDS.2344 or ERR2230050.contigs.RAST.CDS.2354 or ERR2230050.contigs.RAST.CDS.4866 or ERR2230050.contigs.RAST.CDS.1063 or ERR2230050.contigs.RAST.CDS.1086 or ERR2230050.contigs.RAST.CDS.4868 or ERR2230050.contigs.RAST.CDS.609 or ERR2230050.contigs.RAST.CDS.2356 or ERR2230050.contigs.RAST.CDS.1087 or ERR2230050.contigs.RAST.CDS.2345 or ERR2230050.contigs.RAST.CDS.2355 or ERR2230050.contigs.RAST.CDS.4886 or ERR2230050.contigs.RAST.CDS.608 or ERR2230050.contigs.RAST.CDS.4865 or ERR2230050.contigs.RAST.CDS.1064 or ERR2230050.contigs.RAST.CDS.4805 or ERR2230050.contigs.RAST.CDS.2348 or ERR2230050.contigs.RAST.CDS.4888 or ERR2230050.contigs.RAST.CDS.1090 or ERR2230050.contigs.RAST.CDS.3738 or ERR2230050.contigs.RAST.CDS.611 or ERR2230050.contigs.RAST.CDS.1062 or ERR2230050.contigs.RAST.CDS.4864 or ERR2230050.contigs.RAST.CDS.2353

62. Glycyl-L-glutamate transport via ABC system (GLYGLUabc)
   ATP [cytoplasm] + Glycyl-L-glutamate [extracellular] + H2O [cytoplasm] => ADP [cytoplasm] + Glycyl-L-glutamate [cytoplasm] + H+ [cytoplasm] + phosphate [cytoplasm]
   Genes: ERR2230050.contigs.RAST.CDS.4887 or ERR2230050.contigs.RAST.CDS.2344 or ERR2230050.contigs.RAST.CDS.607 or ERR2230050.contigs.RAST.CDS.2354 or ERR2230050.contigs.RAST.CDS.4866 or ERR2230050.contigs.RAST.CDS.1063 or ERR2230050.contigs.RAST.CDS.1086 or ERR2230050.contigs.RAST.CDS.2356 or ERR2230050.contigs.RAST.CDS.4868 or ERR2230050.contigs.RAST.CDS.609 or ERR2230050.contigs.RAST.CDS.2345 or ERR2230050.contigs.RAST.CDS.1087 or ERR2230050.contigs.RAST.CDS.2355 or ERR2230050.contigs.RAST.CDS.4886 or ERR2230050.contigs.RAST.CDS.608 or ERR2230050.contigs.RAST.CDS.4865 or ERR2230050.contigs.RAST.CDS.1064 or ERR2230050.contigs.RAST.CDS.2348 or ERR2230050.contigs.RAST.CDS.4805 or ERR2230050.contigs.RAST.CDS.4864 or ERR2230050.contigs.RAST.CDS.1090 or ERR2230050.contigs.RAST.CDS.3738 or ERR2230050.contigs.RAST.CDS.1062 or ERR2230050.contigs.RAST.CDS.611 or ERR2230050.contigs.RAST.CDS.4888 or ERR2230050.contigs.RAST.CDS.2353

63. Transport of Glycylleucine by the Apical Pept1 Amino Acid Transporters (GLYLEUPEPT1tc)
   Glycylleucine [extracellular] + H+ [extracellular] => Glycylleucine [cytoplasm] + H+ [cytoplasm]
   Genes: ERR2230050.contigs.RAST.CDS.607 or ERR2230050.contigs.RAST.CDS.2344 or ERR2230050.contigs.RAST.CDS.4887 or ERR2230050.contigs.RAST.CDS.4866 or ERR2230050.contigs.RAST.CDS.1086 or ERR2230050.contigs.RAST.CDS.2354 or ERR2230050.contigs.RAST.CDS.1063 or ERR2230050.contigs.RAST.CDS.2356 or ERR2230050.contigs.RAST.CDS.609 or ERR2230050.contigs.RAST.CDS.4868 or ERR2230050.contigs.RAST.CDS.2345 or ERR2230050.contigs.RAST.CDS.1087 or ERR2230050.contigs.RAST.CDS.4886 or ERR2230050.contigs.RAST.CDS.2355 or ERR2230050.contigs.RAST.CDS.4865 or ERR2230050.contigs.RAST.CDS.608 or ERR2230050.contigs.RAST.CDS.1064 or ERR2230050.contigs.RAST.CDS.2348 or ERR2230050.contigs.RAST.CDS.4805 or ERR2230050.contigs.RAST.CDS.2353 or ERR2230050.contigs.RAST.CDS.3738 or ERR2230050.contigs.RAST.CDS.1090 or ERR2230050.contigs.RAST.CDS.1062 or ERR2230050.contigs.RAST.CDS.611 or ERR2230050.contigs.RAST.CDS.4864 or ERR2230050.contigs.RAST.CDS.4888